Isoleucine Biosynthesis (SMP0633784)

Organism: Pseudomonas aeruginosa
Category: Metabolite Pathway / Metabolic
Propagated by homology from SMP0000838

Description
Isoleucine biosynthesis begins with L-threonine from the threonine biosynthesis pathway. L-threonine interacts with threonine dehydratase biosynthetic releasing water, a hydrogen ion and (2Z)-2-aminobut-2-enoate. The latter is isomerized into a 2-iminobutanoate which interacts with water and a hydrogen ion spontaneously, resulting in the release of ammonium and 2-ketobutyric acid. 2-ketobutyric acid reacts with pyruvic acid and hydrogen ions through an acetohydroxybutanoate synthase / acetolactate synthase 2 resulting in carbon dioxide and (S)-2-Aceto-2-hydroxybutanoic acid. (S)-2-Aceto-2-hydroxybutanoic acid is reduced by an NADPH driven acetohydroxy acid isomeroreductase releasing NADP and acetohydroxy acid isomeroreductase. The latter compound is dehydrated by a dihydroxy acid dehydratase resulting in 3-methyl-2-oxovaleric acid. This compound reacts in a reversible reaction with L-glutamic acid through a Branched-chain-amino-acid aminotransferase resulting in oxoglutaric acid and L-isoleucine. L-isoleucine can also be transported into the cytoplasm through two different methods: a branched chain amino acid ABC transporter or a branched chain amino acid transporter BrnQy.

Reactions among these elements
1.  (2Z)-2-aminobut-2-enoate => 2-iminobutanoate
2. 2-iminobutanoate + Water + Hydrogen Ion => Ammonium + 2-Ketobutyric acid
3. 3-Methyl-2-oxovaleric acid <=> 2-Keto-3-methyl-valerate

Proteins
Probable 2-ketoarginine decarboxylase AruI (aruI, Q9HUI8); Phosphogluconate dehydratase (edd, Q9HZ45); Branched-chain-amino-acid aminotransferase (ilvE, O86428); Leucine-, isoleucine-, valine-, threonine-, and alanine-binding protein (braC, P21175); L-threonine dehydratase; Glyoxylate carboligase; Ketol-acid reductoisomerase (NADP(+)); Transport protein; Uncharacterized protein

Genes in the diagram
CAZ10_28635, ilvA, CAZ10_19205, ilvI, ilvH, CAZ10_08485, ilvC, braG, braF, CSB93_5608, CSB93_5609

Compounds and other labels in the diagram
 (2Z)-2-aminobut-2-enoate; (R) 2,3-Dihydroxy-3-methylvalerate; (S)-2-Aceto-2-hydroxybutanoic acid; 2-iminobutanoate; 2-Keto-3-methyl-valerate; 2-Ketobutyric acid; 3-Methyl-2-oxovaleric acid; Amino acid; Ammonium; L-Glutamic acid; L-Isoleucine; L-Threonine; NADP; NADPH; Oxoglutaric acid; Protein; Pyruvic acid

References
PMID 10984043, PMID 17416670